Mureine biosynthesis in Xylanimonas cellulosilytica DSM 15894

Genome GCF_000024965.1 (Actinomycetota); 11 of 11 orthologous groups present.

- MurA, UDP-N-acetylglucosamine enolpyruvyl transferase (COG0766; EC 2.5.1.7): XCEL_RS11535 (WP_012879054.1, 438 aa)
  phosphoenolpyruvate + UDP-N-acetyl-alpha-D-glucosamine = UDP-N-acetyl-3-O-(1-carboxyvinyl)-alpha-D-glucosamine + phosphate
- MurB, UDP-N-acetylmuramate dehydrogenase (COG0812; 1.3.1.98): XCEL_RS03025 (WP_012877386.1, 393 aa)
  UDP-N-acetyl-alpha-D-muramate + NADP(+) = UDP-N-acetyl-3-O-(1-carboxyvinyl)-alpha-D-glucosamine + NADPH + H(+)
- MurC, UDP-N-acetylmuramate-alanine ligase (COG0773; EC 6.3.2.8): XCEL_RS19020 (WP_012878058.1, 493 aa)
  UDP-N-acetyl-alpha-D-muramate + L-alanine + ATP = UDP-N-acetyl-alpha-D-muramoyl-L-alanine + ADP + phosphate + H(+)
- MurD, UDP-N-acetylmuramoylalanine-D-glutamate ligase (COG0771; EC 6.3.2.9): XCEL_RS06440 (WP_012878055.1, 488 aa)
  UDP-N-acetyl-alpha-D-muramoyl-L-alanine + D-glutamate + ATP = UDP-N-acetyl-alpha-D-muramoyl-L-alanyl-D-glutamate + ADP + phosphate + H(+)
- MurE, UDP-N-acetylmuramyl tripeptide synthase (COG0769; EC 6.3.2.13): XCEL_RS06425 (WP_012878052.1, 532 aa)
  UDP-N-acetyl-alpha-D-muramoyl-L-alanyl-D-glutamate + meso-2,6-diaminopimelate + ATP = UDP-N-acetyl-alpha-D-muramoyl-L-alanyl-gamma-D-glutamyl-meso-2,6-diaminopimelate + ADP + phosphate + H(+)
- MurF, UDP-N-acetylmuramyl pentapeptide synthase (COG0770; EC 6.3.2.10): XCEL_RS06430 (WP_012878053.1, 488 aa)
  UDP-N-acetyl-alpha-D-muramoyl-L-alanyl-gamma-D-glutamyl-L-lysine + D-alanyl-D-alanine + ATP = UDP-N-acetyl-alpha-D-muramoyl-L-alanyl-gamma-D-glutamyl-L-lysyl-D-alanyl-D-alanine + ADP + phosphate + H(+)
- Rfe, UDP-N-acetylmuramyl pentapeptide phosphotransferase/UDP-N-acetylglucosamine-1-phosphate transferase (COG0472; EC 2.7.8.13): XCEL_RS06435 (WP_012878054.1, 360 aa), XCEL_RS12365 (WP_012879213.1, 399 aa)
  UDP-N-acetyl-alpha-D-muramoyl-L-alanyl-gamma-D-glutamyl-L-lysyl-D-alanyl-D-alanine + di-trans,octa-cis-undecaprenyl phosphate = Mur2Ac(oyl-L-Ala-gamma-D-Glu-L-Lys-D-Ala-D-Ala)-di-trans,octa-cis-undecaprenyl diphosphate + UMP
- MurG, UDP-N-acetylglucosamine:LPS N-acetylglucosamine transferase (COG0707; EC 2.4.1.227): XCEL_RS19015 (WP_012878057.1, 381 aa)
  Mur2Ac(oyl-L-Ala-gamma-D-Glu-L-Lys-D-Ala-D-Ala)-di-trans,octa-cis-undecaprenyl diphosphate + UDP-N-acetyl-alpha-D-glucosamine = beta-D-GlcNAc-(1->4)-Mur2Ac(oyl-L-Ala-gamma-D-Glu-L-Lys-D-Ala-D-Ala)-di-trans,octa-cis-undecaprenyl diphosphate + UDP + H(+)
- MurI, Glutamate racemase (COG0796; EC 5.1.1.3): XCEL_RS05280 (WP_012877831.1, 268 aa)
  L-glutamate = D-glutamate
- DdlA, D-alanine-D-alanine ligase (COG1181; EC 6.3.2.4): XCEL_RS11490 (WP_012879045.1, 377 aa), XCEL_RS16910 (WP_012880110.1, 349 aa)
  2 D-alanine + ATP = D-alanyl-D-alanine + ADP + phosphate + H(+)
- Alr, Alanine racemase (COG0787; EC 5.1.1.1): XCEL_RS03380 (WP_012877454.1, 441 aa)
  L-alanine = D-alanine
